A KEGG organism pathway
Organism: Xylophilus rhododendri (Prokaryotes > Bacteria > Betaproteobacteria > Xylophilus)
Genes are placed on KEGG's reference pathway by orthology. The organism may not use every step.

## Genes
* GT347_20935: Ku protein [K10979]
* ligD (GT347_20925): DNA ligase D [K01971; EC 6.5.1.1]

Name of this pathway: Non-homologous end-joining - Xylophilus rhododendri
KEGG pathway xyk03450
Class: Genetic Information Processing > Replication and repair

Nonhomologous end joining (NHEJ) eliminates DNA double-strand breaks (DSBs) by direct ligation. NHEJ involves binding of the KU heterodimer to double-stranded DNA ends, recruitment of DNA-PKcs (MRX complex in yeast), processing of ends, and recruitment of the DNA ligase IV (LIG4)-XRCC4 complex, which brings about ligation. A recent study shows that bacteria accomplish NHEJ using just two proteins (Ku and DNA ligase), whereas eukaryotes require many factors. NHEJ repairs DSBs at all stages of the cell cycle, bringing about the ligation of two DNA DSBs without the need for sequence homology, and so is error-prone.
